One subsystem of YL32 (AGStecher/OMM12-Resource), a genome-scale metabolic model of Enterocloster clostridioformis: 44 reactions and 7 genes.

reaction | equation | compartment | EC | gene rule | PMID
2,5-dioxopentanoate:NADP+ 5-oxidoreductase | H2O + NADP + 2,5-Dioxopentanoate ⇌ 2 H+ + 2-Oxoglutarate + NADPH | cytosol | 1.2.1.3, 1.1.1.70 | QQR03842_1 | -
Ethanol:NAD+ oxidoreductase | NAD + Ethanol ⇌ H+ + NADH + Acetaldehyde | cytosol | 1.1.1.1 | QQR03842_1 | -
Acetaldehyde:NAD+ oxidoreductase | H2O + NAD + Acetaldehyde → 2 H+ + NADH + Acetate | cytosol | 1.2.1.3, 1.1.1.70 | QQR03842_1 | -
Acetate:CoA ligase (AMP-forming) | ATP + CoA + Acetate → PPi + H+ + AMP + Acetyl-CoA | cytosol | 6.2.1.1 | - | -
ATP:acetate adenylyltransferase | ATP + Acetate → PPi + Acetyl adenylate | cytosol | 6.2.1.1 | - | -
acetyl adenylate:CoA acetyltransferase | CoA + Acetyl adenylate → H+ + AMP + Acetyl-CoA | cytosol | 6.2.1.1 | - | -
3-aminopropanal:NAD+ oxidoreductase | 2 H+ + NADH + beta-Alanine ⇌ H2O + NAD + 3-Aminopropanal | cytosol | 1.2.1.3, 1.1.1.70 | QQR03842_1 | -
Glycerol:NAD+ oxidoreductase | NAD + Glycerol ⇌ H+ + NADH + D-Glyceraldehyde | cytosol | 1.1.1.1 | QQR02659_1 or QQR02731_1 or QQR02739_1 or QQR03842_1 | -
D-Glyceraldehyde:NAD+ oxidoreductase | H2O + NAD + D-Glyceraldehyde → 2 H+ + NADH + Glycerate | cytosol | 1.2.1.3, 1.1.1.70 | QQR03842_1 | -
4-Aminobutyraldehyde:NAD+ oxidoreductase | H2O + NADP + 4-Aminobutanal → 2 H+ + NADPH + GABA | cytosol | 1.2.1.3, 1.1.1.70 | QQR03842_1 | -
Retinol:NAD+ oxidoreductase | NAD + Retinol ⇌ H+ + NADH + Retinal | cytosol | 1.1.1.1 | QQR03842_1 | -
Propane-1,3-diol:NAD+ 1-oxidoreductase | H+ + NADH + Propanal ⇌ NAD + Optal | cytosol | 1.1.1.1 | QQQ99332_1 or QQR00277_1 or QQR02671_1 or QQR03842_1 | -
4-aminobutanal:NAD+ 1-oxidoreductase | H2O + NAD + 4-Aminobutanal → 2 H+ + NADH + GABA | cytosol | 1.2.1.3, 1.1.1.70 | QQR03842_1 | -
Phenylethylalcohol:NAD+ oxidoreductase | NAD + 2-phenylethanol ⇌ H+ + NADH + alpha-Tolualdehyde | cytosol | 1.1.1.1 | QQR03842_1 | -
Indole-3-acetaldehyde:NAD+ oxidoreductase | H2O + NAD + Indoleacetaldehyde ⇌ 2 H+ + NADH + Indoleacetate | cytosol | 1.2.1.3, 1.1.1.70 | QQR03842_1 | -
2-Propyn-1-al:NAD+ oxidoreductase | H2O + NAD + 2-Propyn-1-al ⇌ 2 H+ + NADH + Propynoate | cytosol | 1.2.1.3, 1.1.1.70 | QQR03842_1 | -
D-Glucuronolactone:NAD+ oxidoreductase | 2 H2O + NAD + Glucurone → 3 H+ + NADH + D-Glucarate | cytosol | 1.2.1.3, 1.1.1.70 | QQR03842_1 | -
4-Trimethylammoniobutanal:NAD+ 1-oxidoreductase | H2O + NAD + 4-Trimethylammoniobutanal ⇌ 2 H+ + NADH + gamma-butyrobetaine | cytosol | 1.2.1.3, 1.1.1.70 | QQR03842_1 | -
3,4-Dihydroxyphenylacetaldehyde:NAD+ oxidoreductase | H2O + NAD + Protocatechuatealdehyde ⇌ 2 H+ + NADH + Homoprotocatechuate | cytosol | 1.2.1.3, 1.1.1.70 | QQR03842_1 | -
(S)-Methylmalonate semialdehyde:NAD+ oxidoreductase | H2O + NAD + 3-Oxo-2-methylpropanoate ⇌ 2 H+ + NADH + Methylmalonate | cytosol | 1.2.1.3, 1.1.1.70 | QQR03842_1 | -
Imidazole acetaldehyde:NAD+ oxidoreductase | H2O + NAD + Imidazole acetaldehyde ⇌ 2 H+ + NADH + 4-Imidazoleacetate | cytosol | 1.2.1.3, 1.1.1.70 | QQR03842_1 | -
4-Hydroxyphenylethanol:NAD+ oxidoreductase | NAD + Tyrosol ⇌ H+ + NADH + 4-Hydroxyphenylacetaldehyde | cytosol | 1.1.1.1 | QQR03842_1 | -
rxn03282 | NAD + 5beta-Cholestane-3alpha,7alpha,26-triol ⇌ H+ + NADH + 3alpha,7alpha-Dihydroxy-5beta-cholestan-26-al | cytosol | 1.1.1.1 | QQR03842_1 | -
3alpha,7alpha-Dihydroxy-5beta-cholestan-26-al:NAD+ oxidoreductase | H2O + NAD + 3alpha,7alpha-Dihydroxy-5beta-cholestan-26-al ⇌ 2 H+ + NADH + 3alpha,7alpha-Dihydroxy-5beta-cholestanate | cytosol | 1.2.1.3, 1.1.1.70 | QQR03842_1 | -
3,4-Dihydroxyphenylethyleneglycol:NAD+ oxidoreductase | NAD + 3,4-Dihydroxyphenylethyleneglycol ⇌ H+ + NADH + 3,4-Dihydroxymandelaldehyde | cytosol | 1.1.1.1 | QQR03842_1 | -
3,4-Dihydroxymandelaldehyde:NAD+ oxidoreductase | H2O + NAD + 3,4-Dihydroxymandelaldehyde ⇌ 2 H+ + NADH + Dihydroxymandelic acid | cytosol | 1.2.1.3, 1.1.1.70 | QQR03842_1 | -
3-Methoxy-4-hydroxyphenylglycolaldehyde:NAD+ oxidoreductase | H2O + NAD + 3-Methoxy-4-hydroxyphenylglycolaldehyde ⇌ 2 H+ + NADH + Vanillylmandelic acid | cytosol | 1.2.1.3, 1.1.1.70 | QQR03842_1 | -
5-Hydroxyindoleacetaldehyde:NAD+ oxidoreductase | H2O + NAD + 5-Hydroxyindoleacetaldehyde ⇌ 2 H+ + NADH + 5-Hydroxyindoleacetate | cytosol | 1.2.1.3, 1.1.1.70 | QQR03842_1 | -
N4-Acetylaminobutanal:NAD+ oxidoreductase | H2O + NAD + N4-Acetylaminobutanal ⇌ 2 H+ + NADH + 4-Acetamidobutanoate | cytosol | 1.2.1.3, 1.1.1.70 | QQR03842_1 | -
Chloroacetaldehyde:NAD+ oxidoreductase | H2O + NAD + 2-Chloroethanal ⇌ 2 H+ + NADH + Chloroacetic acid | cytosol | 1.2.1.3, 1.1.1.70 | QQR03842_1 | -
3-Methylbutanol:NAD(P) oxidoreductase | NAD + Isoamyl alcohol ⇌ H+ + NADH + 3-Methylbutanal | cytosol | 1.1.1.1 | QQR03842_1 | -
Aldehyde:NAD+ oxidoreductase | H2O + NAD + Perillaldehyde ⇌ 2 H+ + NADH + Perillic acid | cytosol | 1.2.1.3, 1.1.1.70 | QQR03842_1 | -
1-hydroxymethylnaphthalene:NAD+ oxidoreductase | NAD + 1-Naphthalenemethanol ⇌ H+ + NADH + 1-Naphthaldehyde | cytosol | 1.1.1.1 | QQR03842_1 | -
(2-naphthyl)methanol:NAD+ oxidoreductase | NAD + (2-Naphthyl)methanol ⇌ H+ + NADH + 2-Naphthaldehyde | cytosol | 1.1.1.1 | QQR03842_1 | -
Trichloroethanol:NAD+ oxidoreductase | H+ + NADH + Chloral hydrate → H2O + NAD + Trichloroethanol | cytosol | 1.1.1.1 | QQR03842_1 | -
1-octanal dehydrogenase (NAD+) | H2O + NAD + octanal ⇌ 2 H+ + NADH + octanoate | cytosol | 1.2.1.3, 1.1.1.70 | QQR03842_1 | -
fatty aldehyde dehydrogenase | H2O + NAD + 1-Octanal ⇌ 2 H+ + NADH + octanoate | cytosol | 1.2.1.3, 1.1.1.70 | QQR03842_1 | -
alcophosphamide:NAD+ oxidoreductase | H+ + NADH + Aldophosphamide ⇌ NAD + Alcophosphamide | cytosol | 1.1.1.1 | QQR03842_1 | -
2-phenyl-1,3-propanediol monocarbamate:NAD+ oxidoreductase | NAD + 2-Phenyl-1,3-propanediol monocarbamate ⇌ H+ + NADH + 3-Carbamoyl-2-phenylpropionaldehyde | cytosol | 1.1.1.1 | QQR03842_1 | -
4-hydroxy-5-phenyltetrahydro-1,3-oxazin-2-one:NAD+ oxidoreductase | NAD + 4-Hydroxy-5-phenyltetrahydro-1,3-oxazin-2-one ⇌ H+ + NADH + 5-Phenyl-1,3-oxazinane-2,4-dione | cytosol | 1.1.1.1 | QQR03842_1 | -
trans-3-Chloro-2-propene-1-ol:NAD+ oxidoreductase | NAD + trans-3-Chloro-2-propene-1-ol ⇌ H+ + NADH + 3-Chloroallyl aldehyde | cytosol | 1.1.1.1 | QQR03842_1 | -
cis-3-Chloro-2-propene-1-ol:NAD+ oxidoreductase | NAD + cis-3-Chloro-2-propene-1-ol ⇌ H+ + NADH + cis-3-Chloroallyl aldehyde | cytosol | 1.1.1.1 | QQR03842_1 | -
3-Butyn-1-al:NAD+ oxidoreductase | H2O + NAD + 3-Butyn-1-al ⇌ 2 H+ + NADH + 3-Butynoate | cytosol | 1.2.1.3, 1.1.1.70 | QQR03842_1 | -
ALDEHYDE DEHYDROGENASE | H2O + NAD + 2-Oxopropanal → 2 H+ + Pyruvate + NADH | cytosol | 1.2.1.3, 1.1.1.70 | QQR03842_1 | -

Subsystem: ethanol degradation II